A KEGG organism pathway
Organism: Chryseobacterium indoltheticum (Prokaryotes > Bacteria > Bacteroidota > Chryseobacterium)
The steps and any description are KEGG's general ones. This genome's genes are matched to them by orthology.

Reaction sequence 1
1) Pyruvate + Thiamin diphosphate => 2-(alpha-Hydroxyethyl)thiamine diphosphate. Pyruvate + Thiamin diphosphate <=> 2-(alpha-Hydroxyethyl)thiamine diphosphate + CO2 (R00014, EC 1.2.4.1). Catalysed by pyruvate dehydrogenase E1 component subunit alpha: pdhA (EG358_12315); pyruvate dehydrogenase E1 component subunit beta: EG358_17430.
2) 2-(alpha-Hydroxyethyl)thiamine diphosphate + Enzyme N6-(lipoyl)lysine <=> [Dihydrolipoyllysine-residue acetyltransferase] S-acetyldihydrolipoyllysine + Thiamin diphosphate (R03270, EC 1.2.4.1). Catalysed by pyruvate dehydrogenase E1 component subunit alpha: pdhA; pyruvate dehydrogenase E1 component subunit beta: EG358_17430.
3) [Dihydrolipoyllysine-residue acetyltransferase] S-acetyldihydrolipoyllysine => Acetyl-CoA + Enzyme N6-(dihydrolipoyl)lysine. Acetyl-CoA + Enzyme N6-(dihydrolipoyl)lysine <=> CoA + [Dihydrolipoyllysine-residue acetyltransferase] S-acetyldihydrolipoyllysine (R02569, EC 2.3.1.12). Catalysed by pyruvate dehydrogenase E2 component (dihydrolipoyllysine-residue acetyltransferase): EG358_12320.
Alternative to steps 1-3: Pyruvate => Acetyl-CoA. Pyruvate + CoA + NAD+ <=> Acetyl-CoA + CO2 + NADH + H+ (R00209, EC 1.2.1.104). Catalysed by pyruvate dehydrogenase E1 component subunit alpha: pdhA; pyruvate dehydrogenase E1 component subunit beta: EG358_17430; dihydrolipoyl dehydrogenase: lpdA (EG358_13570), lpdA (EG358_15205); pyruvate dehydrogenase E2 component (dihydrolipoyllysine-residue acetyltransferase): EG358_12320.
4) Enzyme N6-(dihydrolipoyl)lysine <=> Enzyme N6-(lipoyl)lysine. Enzyme N6-(dihydrolipoyl)lysine + NAD+ <=> Enzyme N6-(lipoyl)lysine + NADH + H+ (R07618, EC 1.8.1.4). Catalysed by dihydrolipoyl dehydrogenase: lpdA.

Reaction sequence 2
1) Octanoyl-[acp] => [Lipoyl-carrier protein E2]-N6-octanoyl-L-lysine. Octanoyl-[acp] + Lipoyl-carrier protein E2 <=> [Lipoyl-carrier protein E2]-N6-octanoyl-L-lysine + Acyl-carrier protein (R12427, EC 2.3.1.181). Catalysed by lipoyl(octanoyl) transferase: lipB (EG358_14395).
2) [Lipoyl-carrier protein E2]-N6-octanoyl-L-lysine => Enzyme N6-(dihydrolipoyl)lysine. [Lipoyl-carrier protein E2]-N6-octanoyl-L-lysine + [Fe-S] cluster scaffold protein carrying a [4Fe-4S]2+ cluster + 2 S-Adenosyl-L-methionine + 2 Reduced [2Fe-2S] ferredoxin + 8 H+ <=> Enzyme N6-(dihydrolipoyl)lysine + [Fe-S] cluster scaffold protein + 2 Hydrogen sulfide + 4 Fe2+ + 2 L-Methionine + 2 5'-Deoxyadenosine + 2 Oxidized [2Fe-2S] ferredoxin (R12423, EC 2.8.1.8). Catalysed by lipoyl synthase: lipA (EG358_06695).
3) From the substrate of step 1: Octanoyl-[acp] => [Glycine cleavage system H]-N6-octanoyl-L-lysine. Octanoyl-[acp] + Glycine cleavage system H <=> [Glycine cleavage system H]-N6-octanoyl-L-lysine + Acyl-carrier protein (R12428, EC 2.3.1.181). Catalysed by lipoyl(octanoyl) transferase: lipB.
4) [Glycine cleavage system H]-N6-octanoyl-L-lysine => Dihydrolipoylprotein. [Glycine cleavage system H]-N6-octanoyl-L-lysine + [Fe-S] cluster scaffold protein carrying a [4Fe-4S]2+ cluster + 2 S-Adenosyl-L-methionine + 2 Reduced [2Fe-2S] ferredoxin + 8 H+ <=> Dihydrolipoylprotein + [Fe-S] cluster scaffold protein + 2 Hydrogen sulfide + 4 Fe2+ + 2 L-Methionine + 2 5'-Deoxyadenosine + 2 Oxidized [2Fe-2S] ferredoxin (R12424, EC 2.8.1.8). Catalysed by lipoyl synthase: lipA.

Reaction sequence 3
1) Glycine + Lipoylprotein <=> [Protein]-S8-aminomethyldihydrolipoyllysine + CO2 (R03425, EC 1.4.4.2). Catalysed by glycine cleavage system P protein (glycine dehydrogenase): gcvP (EG358_14415).
2) [Protein]-S8-aminomethyldihydrolipoyllysine + Tetrahydrofolate <=> Dihydrolipoylprotein + 5,10-Methylenetetrahydrofolate + Ammonia (R04125, EC 2.1.2.10). Catalysed by glycine cleavage system T protein (aminomethyltransferase): gcvT (EG358_14200).
3) Dihydrolipoylprotein <=> Lipoylprotein. Dihydrolipoylprotein + NAD+ <=> Lipoylprotein + NADH + H+ (R03815, EC 1.8.1.4). Catalysed by dihydrolipoyl dehydrogenase: lpdA.
4) From the substrate of step 2: Glycine + Tetrahydrofolate => Ammonia + 5,10-Methylenetetrahydrofolate. Glycine + Tetrahydrofolate + NAD+ <=> 5,10-Methylenetetrahydrofolate + Ammonia + CO2 + NADH + H+ (R01221, EC 1.4.1.27). Catalysed by glycine cleavage system P protein (glycine dehydrogenase): gcvP; dihydrolipoyl dehydrogenase: lpdA; glycine cleavage system T protein (aminomethyltransferase): gcvT; glycine cleavage system H protein: gcvH (EG358_18210).

Further reactions
2-Oxoglutarate + Thiamin diphosphate => 3-Carboxy-1-hydroxypropyl-ThPP. 2-Oxoglutarate + Thiamin diphosphate <=> 3-Carboxy-1-hydroxypropyl-ThPP + CO2 (R00621, EC 1.2.4.2). Catalysed by 2-oxoglutarate dehydrogenase E1 component: EG358_13285.
3-Carboxy-1-hydroxypropyl-ThPP + Enzyme N6-(lipoyl)lysine <=> [Dihydrolipoyllysine-residue succinyltransferase] S-succinyldihydrolipoyllysine + Thiamin diphosphate (R03316, EC 1.2.4.2). Catalysed by 2-oxoglutarate dehydrogenase E1 component: EG358_13285.
Links Thiamin diphosphate + 3-Methyl-2-oxobutanoic acid and 2-Methyl-1-hydroxypropyl-ThPP. 3-Methyl-2-oxobutanoic acid + Thiamin diphosphate <=> 2-Methyl-1-hydroxypropyl-ThPP + CO2 (R07599, EC 1.2.4.4). Catalysed by 2-oxoisovalerate dehydrogenase E1 component: EG358_08870.
Links 2-Methyl-1-hydroxypropyl-ThPP + Enzyme N6-(lipoyl)lysine and Thiamin diphosphate + [Dihydrolipoyllysine-residue (2-methylpropanoyl)transferase] S-(2-methylpropanoyl)dihydrolipoyllysine. 2-Methyl-1-hydroxypropyl-ThPP + Enzyme N6-(lipoyl)lysine <=> [Dihydrolipoyllysine-residue (2-methylpropanoyl)transferase] S-(2-methylpropanoyl)dihydrolipoyllysine + Thiamin diphosphate (R07600, EC 1.2.4.4). Catalysed by 2-oxoisovalerate dehydrogenase E1 component: EG358_08870.
Links Thiamin diphosphate + 4-Methyl-2-oxopentanoate and 3-Methyl-1-hydroxybutyl-ThPP. 4-Methyl-2-oxopentanoate + Thiamin diphosphate <=> 3-Methyl-1-hydroxybutyl-ThPP + CO2 (R07601, EC 1.2.4.4). Catalysed by 2-oxoisovalerate dehydrogenase E1 component: EG358_08870.
Links 3-Methyl-1-hydroxybutyl-ThPP + Enzyme N6-(lipoyl)lysine and Thiamin diphosphate + [Dihydrolipoyllysine-residue (2-methylpropanoyl)transferase] S-(3-methylbutanoyl)dihydrolipoyllysine. 3-Methyl-1-hydroxybutyl-ThPP + Enzyme N6-(lipoyl)lysine <=> [Dihydrolipoyllysine-residue (2-methylpropanoyl)transferase] S-(3-methylbutanoyl)dihydrolipoyllysine + Thiamin diphosphate (R07602, EC 1.2.4.4). Catalysed by 2-oxoisovalerate dehydrogenase E1 component: EG358_08870.
Links Thiamin diphosphate + (S)-3-Methyl-2-oxopentanoic acid and 2-Methyl-1-hydroxybutyl-ThPP. (S)-3-Methyl-2-oxopentanoic acid + Thiamin diphosphate <=> 2-Methyl-1-hydroxybutyl-ThPP + CO2 (R07603, EC 1.2.4.4). Catalysed by 2-oxoisovalerate dehydrogenase E1 component: EG358_08870.
Links 2-Methyl-1-hydroxybutyl-ThPP + Enzyme N6-(lipoyl)lysine and Thiamin diphosphate + [Dihydrolipoyllysine-residue (2-methylpropanoyl)transferase] S-(2-methylbutanoyl)dihydrolipoyllysine. 2-Methyl-1-hydroxybutyl-ThPP + Enzyme N6-(lipoyl)lysine <=> [Dihydrolipoyllysine-residue (2-methylpropanoyl)transferase] S-(2-methylbutanoyl)dihydrolipoyllysine + Thiamin diphosphate (R07604, EC 1.2.4.4). Catalysed by 2-oxoisovalerate dehydrogenase E1 component: EG358_08870.
[Dihydrolipoyllysine-residue succinyltransferase] S-glutaryldihydrolipoyllysine => Enzyme N6-(dihydrolipoyl)lysine + Glutaryl-CoA. Glutaryl-CoA + Enzyme N6-(dihydrolipoyl)lysine <=> CoA + [Dihydrolipoyllysine-residue succinyltransferase] S-glutaryldihydrolipoyllysine (R02571, EC 2.3.1.61). Catalysed by 2-oxoglutarate dehydrogenase E2 component (dihydrolipoamide succinyltransferase): EG358_13195, odhB (EG358_13280).
[Dihydrolipoyllysine-residue succinyltransferase] S-succinyldihydrolipoyllysine => Succinyl-CoA + Enzyme N6-(dihydrolipoyl)lysine. Succinyl-CoA + Enzyme N6-(dihydrolipoyl)lysine <=> CoA + [Dihydrolipoyllysine-residue succinyltransferase] S-succinyldihydrolipoyllysine (R02570, EC 2.3.1.61). Catalysed by 2-oxoglutarate dehydrogenase E2 component (dihydrolipoamide succinyltransferase): EG358_13195, odhB.

The pathway described above: Lipoic acid metabolism - Chryseobacterium indoltheticum
KEGG pathway cil00785
Class: Metabolism > Metabolism of cofactors and vitamins

Modules complete in this genome
Glycine cleavage system (M00621)
Pyruvate oxidation, pyruvate => acetyl-CoA (M00307)
Lipoic acid biosynthesis, plants and bacteria, octanoyl-ACP => dihydrolipoyl-E2/H (M00881)
